diphthamide biosynthesis I (archaea) in Fistulifera solaris
Subsystem of phaeogem Fistulifera solaris, a genome-scale metabolic model of Fistulifera solaris. It holds 3 reactions and 11 genes.

1. diphthamide biosynthesis protein 3
   S-adenosyl-L-methionine + an L-histidine-[translation elongation factor 2] → a 2-[(3S)-3-amino-3-carboxypropyl]-L-histidine-[translation elongation factor 2] + S-methyl-5'-thioadenosine + H+  (cytosol)
   Genes: (FisN_26Lh111 and FisN_26Hh111) or (FisN_2Lh523 and FisN_2Hh523) or (FisN_24Hu110)

2. RXN-14326
   3 S-adenosyl-L-methionine + a 2-[(3S)-3-amino-3-carboxypropyl]-L-histidine-[translation elongation factor 2] → a diphthine-[translation elongation factor 2] + 3 S-adenosyl-L-homocysteine + 3 H+  (cytosol)
   Genes: (FisN_1Lh617 and FisN_1Hh617) or (FisN_24Hh158 and FisN_24Lh158)

3. diphthine-ammonia ligase
   a diphthine-[translation elongation factor 2] + ammonium + ATP → H+ + a diphthamide-[translation elongation factor 2] + AMP + diphosphate  (cytosol)
   Genes: FisN_9Hh214 and FisN_9Lh214

Genes: FisN_9Hh214, FisN_9Lh214, FisN_26Lh111, FisN_26Hh111, FisN_2Lh523, FisN_2Hh523, FisN_24Hu110, FisN_1Lh617, FisN_1Hh617, FisN_24Hh158, FisN_24Lh158